A KEGG organism pathway
Organism: Natrarchaeobaculum sulfurireducens AArc-Mg (Prokaryotes > Archaea > Methanobacteriota > Natrarchaeobaculum)
Genes are placed on KEGG's reference pathway by orthology. The organism may not use every step.

[Reaction sequence 1]
(1) L-Serine <=> O-Acetyl-L-serine. L-Serine + Acetyl-CoA <=> O-Acetyl-L-serine + CoA (R00586, EC 2.3.1.30). Catalysed by serine O-acetyltransferase: AArcMg_0028, AArcMg_0478.
(2) O-Acetyl-L-serine + Hydrogen sulfide => L-Cysteine. O-Acetyl-L-serine + Hydrogen sulfide <=> L-Cysteine + Acetate (R00897, EC 2.5.1.47). Catalysed by cysteine synthase: AArcMg_1690.

[Reaction sequence 2 (genes listed for only part of it)]
(1) L-Aspartate => 4-Phospho-L-aspartate. ATP + L-Aspartate <=> ADP + 4-Phospho-L-aspartate (R00480, EC 2.7.2.4). Catalysed by aspartate kinase: AArcMg_0005.
(2) 4-Phospho-L-aspartate => L-Aspartate 4-semialdehyde. L-Aspartate 4-semialdehyde + Orthophosphate + NADP+ <=> 4-Phospho-L-aspartate + NADPH + H+ (R02291, EC 1.2.1.11). Catalysed by aspartate-semialdehyde dehydrogenase: AArcMg_1953.
(3) L-Aspartate 4-semialdehyde <=> L-Homoserine. L-Homoserine + NAD+ <=> L-Aspartate 4-semialdehyde + NADH + H+ (R01773, EC 1.1.1.3). Catalysed by homoserine dehydrogenase: AArcMg_1751. Alternatively: L-Homoserine + NADP+ <=> L-Aspartate 4-semialdehyde + NADPH + H+ (R01775, EC 1.1.1.3). Catalysed by homoserine dehydrogenase: AArcMg_1751.
(4) L-Homoserine <=> O-Succinyl-L-homoserine. Succinyl-CoA + L-Homoserine <=> CoA + O-Succinyl-L-homoserine (R01777, EC 2.3.1.46). Catalysed by homoserine O-acetyltransferase/O-succinyltransferase: AArcMg_0337.
(5) O-Succinyl-L-homoserine => L-Cystathionine. Reaction R03260. No gene is listed for this step.
(6) From the product of step 3: L-Homoserine => O-Phospho-L-homoserine. ATP + L-Homoserine <=> ADP + O-Phospho-L-homoserine (R01771, EC 2.7.1.39). Catalysed by homoserine kinase: AArcMg_3001.
(7) O-Phospho-L-homoserine => L-Cystathionine. Reaction R13363. No gene is listed for this step.
(8) L-Cystathionine => L-Homocysteine. Reaction R01286. No gene is listed for this step.
(9) L-Homocysteine => L-Methionine. 5-Methyltetrahydropteroyltri-L-glutamate + L-Homocysteine <=> Tetrahydropteroyltri-L-glutamate + L-Methionine (R04405, EC 2.1.1.14). Catalysed by 5-methyltetrahydropteroyltriglutamate--homocysteine methyltransferase: AArcMg_2697, AArcMg_2698.

[Reaction sequence 3 (genes listed for only part of it)]
(1) L-Methionine => S-Adenosyl-L-methionine. Orthophosphate + Diphosphate + S-Adenosyl-L-methionine <=> ATP + L-Methionine + H2O (R00177, EC 2.5.1.6). Catalysed by S-adenosylmethionine synthetase: AArcMg_1693.
(2) S-Adenosyl-L-methionine => S-Adenosyl-L-homocysteine. Reaction R04858. No gene is listed for this step.
(3) S-Adenosyl-L-homocysteine => L-Homocysteine. S-Adenosyl-L-homocysteine + H2O <=> Adenosine + L-Homocysteine (R00192, EC 3.13.2.1). Catalysed by adenosylhomocysteinase: AArcMg_3500.
(4) L-Serine + L-Homocysteine => L-Cystathionine. Reaction R01290. No gene is listed for this step.

[Further reactions]
5'-Methylthioadenosine => S-Methyl-5-thio-D-ribose 1-phosphate. 5'-Methylthioadenosine + Orthophosphate <=> Adenine + S-Methyl-5-thio-D-ribose 1-phosphate (R01402, EC 2.4.2.28). Catalysed by 5'-methylthioadenosine phosphorylase: AArcMg_0860.
L-Homocysteine => L-Cystathionine. O-Acetyl-L-serine + L-Homocysteine <=> L-Cystathionine + Acetate (R10305, EC 2.5.1.134). Catalysed by cystathionine beta-synthase (O-acetyl-L-serine): AArcMg_1441.
L-Cystathionine <=> L-Cysteine. L-Cystathionine + H2O <=> L-Cysteine + Ammonia + 2-Oxobutanoate (R01001, EC 4.4.1.1). Catalysed by cystathionine gamma-lyase: AArcMg_2687.
Methanethiol => L-Methionine. O-Acetyl-L-homoserine + Methanethiol <=> L-Methionine + Acetate (R00651, EC 2.5.1.49). Catalysed by O-acetylhomoserine (thiol)-lyase: AArcMg_0336, AArcMg_3229.
5'-Methylthioadenosine => 5'-S-Methyl-5'-thioinosine. 5'-Methylthioadenosine + H2O <=> 5'-S-Methyl-5'-thioinosine + Ammonia (R09660, EC 3.5.4.31). Catalysed by 5-methylthioadenosine/S-adenosylhomocysteine deaminase: AArcMg_3502.
S-Inosyl-L-homocysteine => S-Adenosyl-L-homocysteine. S-Adenosyl-L-homocysteine + H2O <=> S-Inosyl-L-homocysteine + Ammonia (R00193, EC 3.5.4.28). Catalysed by 5-methylthioadenosine/S-adenosylhomocysteine deaminase: AArcMg_3502.
L-Homoserine => O-Acetyl-L-homoserine. Acetyl-CoA + L-Homoserine <=> CoA + O-Acetyl-L-homoserine (R01776, EC 2.3.1.31). Catalysed by homoserine O-acetyltransferase/O-succinyltransferase: AArcMg_0337.
O-Acetyl-L-homoserine => L-Homocysteine. O-Acetyl-L-homoserine + Hydrogen sulfide <=> L-Homocysteine + Acetate (R01287, EC 2.5.1.49). Catalysed by O-acetylhomoserine (thiol)-lyase: AArcMg_0336, AArcMg_3229.
O-Acetyl-L-homoserine => L-Homocysteine. O-Acetyl-L-homoserine + Thiosulfate + Thioredoxin + H+ <=> L-Homocysteine + Sulfite + Thioredoxin disulfide + Acetate (R02026). Catalysed by O-acetylhomoserine (thiol)-lyase: AArcMg_0336, AArcMg_3229.
2-Oxobutanoate <=> (S)-2-Aminobutanoate. (S)-2-Aminobutanoate + 2-Oxoglutarate <=> 2-Oxobutanoate + L-Glutamate (R10991, EC 2.6.1.42). Catalysed by branched-chain amino acid aminotransferase: AArcMg_2893, AArcMg_0884.
L-Cysteine <=> Pyruvate. L-Cysteine + H2O <=> Hydrogen sulfide + Pyruvate + Ammonia (R00782, EC 4.4.1.1). Catalysed by cystathionine gamma-lyase: AArcMg_2687.
3-Sulfino-L-alanine => 3-Sulfinylpyruvate. 3-Sulfino-L-alanine + 2-Oxoglutarate <=> 3-Sulfinylpyruvate + L-Glutamate (R02619, EC 2.6.1.1). Catalysed by aspartate aminotransferase: AArcMg_3216, AArcMg_2050, AArcMg_1044, AArcMg_0590.
Mercaptopyruvate => Pyruvate. Mercaptopyruvate + Thioredoxin <=> Hydrogen sulfide + Pyruvate + Thioredoxin disulfide (R03105, EC 2.8.1.2). Catalysed by thiosulfate/3-mercaptopyruvate sulfurtransferase: AArcMg_2915, AArcMg_2717, AArcMg_2663.
L-Cysteine <=> Mercaptopyruvate. L-Cysteine + 2-Oxoglutarate <=> Mercaptopyruvate + Glutamate (R00896, EC 2.6.1.1). Catalysed by aspartate aminotransferase: AArcMg_3216, AArcMg_2050, AArcMg_1044, AArcMg_0590.
L-Cysteate <=> 3-Sulfopyruvate. L-Cysteate + 2-Oxoglutarate <=> 3-Sulfopyruvate + L-Glutamate (R02433, EC 2.6.1.1). Catalysed by aspartate aminotransferase: AArcMg_3216, AArcMg_2050, AArcMg_1044, AArcMg_0590.
L-Cystine => Thiocysteine. L-Cystine + H2O <=> Pyruvate + Ammonia + Thiocysteine (R02408, EC 4.4.1.1). Catalysed by cystathionine gamma-lyase: AArcMg_2687.
3-Phosphonooxypyruvate <=> 3-Phospho-D-glycerate. 3-Phospho-D-glycerate + NAD+ <=> 3-Phosphonooxypyruvate + NADH + H+ (R01513, EC 1.1.1.95). Catalysed by D-3-phosphoglycerate dehydrogenase / 2-oxoglutarate reductase: AArcMg_0371.
O-Phospho-L-serine => L-Cysteine. O-Phospho-L-serine + Hydrogen sulfide <=> L-Cysteine + Orthophosphate (R07274, EC 2.5.1.47). Catalysed by cysteine synthase: AArcMg_1690.
(2R)-3-Sulfolactate <=> 3-Sulfopyruvate. (2R)-3-Sulfolactate + NAD+ <=> 3-Sulfopyruvate + NADH + H+ (R07136, EC 1.1.1.37). Catalysed by malate dehydrogenase: AArcMg_0044.

Name of this pathway: Cysteine and methionine metabolism - Natrarchaeobaculum sulfurireducens AArc-Mg
KEGG pathway nag00270
Class: Metabolism > Amino acid metabolism

[Modules complete in this genome]
Cysteine biosynthesis, serine => cysteine (M00021)
